Organism: Mus musculus (translated from human by orthology)
Evidence: text mining, prediction, high-throughput screens or automatic expansion of pathway diagrams; not curated as such by hand

Text-mined or predicted regulation:
- Cdk1 (Cyclin-dependent kinase 1) acts on [this gene product] [NetworKIN; PMID 17570479]
- Transcription factors without a cited paper, each regulates transcription of [this gene product]: Cebpa, E2f1, Egr1, Esr1, Hnf4a, Tal1, Tfap2c [PAZAR, DoRothEA confidence D]; Ctcf [ARACNe-GTEx, PAZAR, DoRothEA confidence D]; Nfkb1, Pax5, Pou4f2, Zfx, Zhx2, Znf207 [ReMap, DoRothEA confidence D]

Target: Fam193a
Identifier: M0QWS6